Vesicle trafficking > post-Golgi trafficking > target membrane fusion > membrane fusion complexes > Qb-type SNARE components > VTI-group component
Triticum aestivum, MapMan bin assignment (PLAZA 5.0)

Identifier: 22.3.5.1.2.1
Parent bin: Vesicle trafficking > post-Golgi trafficking > target membrane fusion > membrane fusion complexes > Qb-type SNARE components

Genes assigned to this bin (13):
- LOC123065400 (vesicle transport v-SNARE 13-like)
- LOC123078855 (vesicle transport v-SNARE 13)
- LOC123182831 (vesicle transport v-SNARE 11)
- LOC123061759 (vesicle transport v-SNARE 13)
- LOC123078402 (vesicle transport v-SNARE 11-like)
- LOC123182830 (vesicle transport v-SNARE 13)
- LOC123142906 (vesicle transport v-SNARE 13)
- LOC123065305 (vesicle transport v-SNARE 13)
- LOC123142915 (vesicle transport v-SNARE 11-like)
- LOC123070413 (vesicle transport v-SNARE 13)
- LOC123058347 (vesicle transport v-SNARE 13-like)
- LOC123180283 (vesicle transport v-SNARE 11)
- LOC123078397 (vesicle transport v-SNARE 13)
